Pathway: Penicillin and cephalosporin biosynthesis - Dyadobacter sandarakinus
KEGG pathway dsn00311
Organism: Dyadobacter sandarakinus (Prokaryotes > Bacteria > Bacteroidota > Dyadobacter)
Genes are placed on KEGG's reference pathway by orthology. The organism may not use every step.
Only part of this genome's gene assignments is listed here.
Class: Metabolism > Biosynthesis of other secondary metabolites

Penicillins (Penams) and cephalosporins (cephems) are beta-lactam antibiotics containing 6-aminopenicillanate (6-APA) and 7-aminocephalosporanate (7-ACA) nuclei, respectively. 6-APA and 7-ACA are key intermediates for a variety of semisynthetic penicillin and cephalosporin derivatives. Penicillins are produced only by fungi, while cephalosporins (including cephamycins) are produced by fungi and bacteria. Both antibiotics are synthesized from L-2-aminoadipate, L-cysteine and L-valine through a common pathway. It starts with the condensation of these three amino acids by the non-ribosomal peptide synthetase to form the tripeptide delta-(L-2-aminoadipyl)-L-cysteinyl-D-valine (ACV). The linear ACV tripeptide is then converted to bicyclic isopenicillin N by isopenicillin N synthase, in which the beta-lactam ring is formed. Isopenicillin N is the branch point of penicillin and cephalosporin pathways.

Reactions:
- Cephalosporin C => (7R)-7-(5-Carboxy-5-oxopentanoyl)aminocephalosporinate. Cephalosporin C + H2O + Oxygen <=> (7R)-7-(5-Carboxy-5-oxopentanoyl)aminocephalosporinate + Ammonia + Hydrogen peroxide (R07400, EC 1.4.3.3). Catalysed by D-amino-acid oxidase: HWI92_22795.
- Penicillin => 6-Aminopenicillanate. Penicillin + H2O <=> Carboxylate + 6-Aminopenicillanate (R02170, EC 3.5.1.11). Catalysed by penicillin G amidase: HWI92_17975.
